One subsystem of EMBL GEMs Nocardia brevicatena NBRC 12119, a genome-scale metabolic model of Nocardia brevicatena NBRC 12119: 10 reactions and 13 genes.
The model file names no subsystems; reactions are grouped by the subsystem or pathway that their identifiers have in BiGG, VMH, KEGG or MetaCyc, so a group may be only a fragment of its pathway.

reaction | equation | compartment | EC | gene rule | PMID
Phosphoribosylpyrophosphate synthetase | ATP + Alpha-D-Ribose 5-phosphate <=> AMP + H+ + 5-Phospho-alpha-D-ribose 1-diphosphate | cytosol | 2.7.6.1 | WP_040838009.1 | -
ATP phosphoribosyltransferase | ATP + 5-Phospho-alpha-D-ribose 1-diphosphate => Diphosphate + 1-(5-Phosphoribosyl)-ATP | cytosol | 2.4.2.17 | WP_040835812.1 | -
Phosphoribosyl-ATP pyrophosphatase | H2O + 1-(5-Phosphoribosyl)-ATP => H+ + Diphosphate + 1-(5-Phosphoribosyl)-AMP | cytosol | 3.6.1.31 | WP_040835814.1 | -
Phosphoribosyl-AMP cyclohydrolase | H2O + 1-(5-Phosphoribosyl)-AMP => 1-(5-Phosphoribosyl)-5-[(5-phosphoribosylamino)methylideneamino]imidazole-4-carboxamide | cytosol | 3.5.4.19 | WP_040834591.1 | -
1-(5-phosphoribosyl)-5-[(5-phosphoribosylamino)methylideneamino)imidazole-4-carboxamide isomerase | 1-(5-Phosphoribosyl)-5-[(5-phosphoribosylamino)methylideneamino]imidazole-4-carboxamide <=> 5-[(5-phospho-1-deoxyribulos-1-ylamino)methylideneamino]-1-(5-phosphoribosyl)imidazole-4-carboxamide | cytosol | 5.3.1.16 | WP_040834588.1 | -
Imidazole-glycerol-3-phosphate synthase | L-Glutamine + 5-[(5-phospho-1-deoxyribulos-1-ylamino)methylideneamino]-1-(5-phosphoribosyl)imidazole-4-carboxamide => 5-Amino-1-(5-Phospho-D-ribosyl)imidazole-4-carboxamide + D-erythro-1-(Imidazol-4-yl)glycerol 3-phosphate + L-Glutamate + H+ | cytosol | 4.1.3.- | WP_040834590.1 | -
Imidazoleglycerol-phosphate dehydratase | D-erythro-1-(Imidazol-4-yl)glycerol 3-phosphate => H2O + 3-(Imidazol-4-yl)-2-oxopropyl phosphate | cytosol | 4.2.1.19 | WP_040834584.1 | -
Histidinol-phosphate transaminase | L-Glutamate + 3-(Imidazol-4-yl)-2-oxopropyl phosphate => 2-Oxoglutarate + L-Histidinol phosphate | cytosol | 2.6.1.9 | WP_040832864.1 or WP_040834410.1 or WP_040834729.1 | -
Histidinol-phosphatase | H2O + L-Histidinol phosphate => L-Histidinol + Phosphate | cytosol | 3.1.3.15 | WP_040837396.1 or WP_051162084.1 | -
Histidinol dehydrogenase | H2O + L-Histidinol + 2 NAD+ => 3 H+ + L-Histidine + 2 NADH | cytosol | 1.1.1.23 | WP_040834583.1 | -

Genes: WP_040835812.1, WP_040834583.1, WP_040837396.1, WP_051162084.1, WP_040832864.1, WP_040834410.1, WP_040834729.1, WP_040834590.1, WP_040834584.1, WP_040834591.1, WP_040835814.1, WP_040834588.1, WP_040838009.1

Subsystem: Histidine metabolism